A KEGG organism pathway
Organism: Malassezia japonica (Eukaryotes > Fungi > Basidiomycetes > Malasseziomycetes)
Genes are placed on KEGG's reference pathway by orthology. The organism may not use every step.
Only part of this genome's gene assignments is listed here.

Reaction sequence 1
1. Dimethylallyl diphosphate + Isopentenyl diphosphate => Geranyl diphosphate. Dimethylallyl diphosphate + Isopentenyl diphosphate <=> Diphosphate + Geranyl diphosphate (R01658, EC 2.5.1.1). Catalysed by geranylgeranyl diphosphate synthase, type III: MJAP1_004053 (85227704).
2. Geranyl diphosphate + Isopentenyl diphosphate => trans,trans-Farnesyl diphosphate. Geranyl diphosphate + Isopentenyl diphosphate <=> Diphosphate + trans,trans-Farnesyl diphosphate (R02003, EC 2.5.1.10). Catalysed by geranylgeranyl diphosphate synthase, type III: MJAP1_004053.
3. trans,trans-Farnesyl diphosphate + Isopentenyl diphosphate => Geranylgeranyl diphosphate. trans,trans-Farnesyl diphosphate + Isopentenyl diphosphate <=> Diphosphate + Geranylgeranyl diphosphate (R02061, EC 2.5.1.29). Catalysed by geranylgeranyl diphosphate synthase, type III: MJAP1_004053.

This pathway is Terpenoid backbone biosynthesis - Malassezia japonica.
KEGG pathway mjp00900
Class: Metabolism > Metabolism of terpenoids and polyketides

Modules complete in this genome
- C10-C20 isoprenoid biosynthesis, non-plant eukaryotes (M00367)
